Organism: Streptococcus peroris ATCC 700780. Proteins placed by automatic annotation (unreviewed entries).

Sub-pathway: S-adenosyl-L-methionine from L-methionine
Step 1 of 1: methionine adenosyltransferase (EC 2.5.1.6). Genes: metK (HMPREF9180_1116, E8KCB1)
  L-methionine + ATP + H2O = S-adenosyl-L-methionine + phosphate + diphosphate [RHEA:21080]

Pathway: S-adenosyl-L-methionine biosynthesis (amino-acid biosynthesis) in Streptococcus peroris ATCC 700780.
